AGORA2 Bacillus sp 7 6 55CFAA CT2: NAD metabolism
Organism: Bacillus sp 7 6 55CFAA CT2
15 reactions and 13 genes.

reaction | equation | compartment | EC | gene rule | PMID
L-aspartate oxidase | L-aspartate + H2O + O2 => Hydrogen peroxide + Ammonium + Oxaloacetate | cytosol | 1.4.3.16 | HMPREF1014_RS02260 | -
L-aspartate oxidase | L-aspartate + Fumarate => H+ + Iminoaspartate + Succinate | cytosol | 1.4.3.16 | - | -
quinolinate synthase | Dihydroxyacetone phosphate + Iminoaspartate => 2 H2O + phosphate + quinolinate(2-) | cytosol | 4.1.99.- | HMPREF1014_RS02270 | -
Nicotinate-Nucleotide Diphosphorylase (Carboxylating) | 2 H+ + 5-Phospho-alpha-D-ribose 1-diphosphate + quinolinate(2-) => CO2 + Nicotinate D-ribonucleotide + Diphosphate | cytosol | 2.4.2.19 | HMPREF1014_RS02265 | -
Nicotinate-Nucleotide Adenylyltransferase | ATP + H+ + Nicotinate D-ribonucleotide => Deamino-NAD+ + Diphosphate | cytosol | 2.7.7.1, 2.7.7.18 | HMPREF1014_RS02740 | -
NAD synthase (nh3) | ATP + Deamino-NAD+ + Ammonium => AMP + H+ + NAD+ + Diphosphate | cytosol | 6.3.1.5, 6.3.5.1 | - | -
Nicotinate-nucleotide dimethylbenzimidazole phosphoribosyltransferase | 5,6-Dimethylbenzimidazole + Nicotinate D-ribonucleotide => N1-(5-Phospho-alpha-D-ribosyl)-5,6-dimethylbenzimidazole + H+ + Nicotinate | cytosol | 2.4.2.21 | - | -
NAPRTase | H+ + Nicotinate + 5-Phospho-alpha-D-ribose 1-diphosphate => Nicotinate D-ribonucleotide + Diphosphate | cytosol | 2.4.2.11 | HMPREF1014_RS26060 or HMPREF1014_RS01005 | -
Nicotinate D-Ribonucleotide Phosphohydrolase | H2O + Nicotinate D-ribonucleotide => Nicotinate D-ribonucleoside + phosphate | cytosol | 3.1.3.-, 3.1.3.5 | HMPREF1014_RS03925 or HMPREF1014_RS09015 | -
nucleotide phosphatase | H+ + Nicotinate + alpha-D-Ribose 1-phosphate <=> Nicotinate D-ribonucleoside + phosphate | cytosol | 2.4.2.1 | HMPREF1014_RS03995 or HMPREF1014_RS19265 or HMPREF1014_RS23385 | -
L-aspartate oxidase | L-aspartate + O2 => Hydrogen peroxide + H+ + Iminoaspartate | cytosol | 1.4.3.16 | HMPREF1014_RS02260 | -
NAD Kinase | ATP + NAD+ => ADP + H+ + NADP+ | cytosol | 2.7.1.23 | HMPREF1014_RS18000 | -
NAD kinase (dTTP) | dTTP + NAD+ => dTDP + H+ + NADP+ | cytosol | 2.7.1.23 | HMPREF1014_RS18000 | -
Purine-Nucleoside Phosphorylase | phosphate + N-Ribosylnicotinamide <=> H+ + Nicotinamide + alpha-D-Ribose 1-phosphate | cytosol | 2.4.2.-, 2.4.2.1 | (HMPREF1014_RS23385 or HMPREF1014_RS03995 or HMPREF1014_RS19265) or HMPREF1014_RS03995 | -
nicotinamidase | H2O + Nicotinamide => Nicotinate + Ammonium | cytosol | 3.5.1.19 | HMPREF1014_RS11140 | -